# N-Glycan biosynthesis - Pleurodeles waltl (Iberian ribbed newt)
KEGG pathway pwl00510
Organism: Pleurodeles waltl (Iberian ribbed newt) (Eukaryotes > Animals > Amphibians > Caudata)
Projected from a reference pathway through KEGG orthologs, so not all of it need apply to this organism.
Class: Metabolism > Glycan biosynthesis and metabolism

[N-glycan precursor biosynthesis (module M00055, complete in this genome)]
Step 1: Dolichyl phosphate => N-Acetyl-D-glucosaminyldiphosphodolichol. UDP-N-acetyl-alpha-D-glucosamine + Dolichyl phosphate <=> UMP + N-Acetyl-D-glucosaminyldiphosphodolichol (R05969, EC 2.7.8.15). Catalysed by UDP-N-acetylglucosamine--dolichyl-phosphate N-acetylglucosaminephosphotransferase: DPAGT1 (138285184).
Step 2: N-Acetyl-D-glucosaminyldiphosphodolichol => N,N'-Chitobiosyldiphosphodolichol. UDP-N-acetyl-D-glucosamine + N-Acetyl-D-glucosaminyldiphosphodolichol <=> UDP + N,N'-Chitobiosyldiphosphodolichol (R05970, EC 2.4.1.141). Catalysed by beta-1,4-N-acetylglucosaminyltransferase: ALG14 (138292746).
Step 3: N,N'-Chitobiosyldiphosphodolichol => (GlcNAc)2 (Man)1 (PP-Dol)1. GDP-D-mannose + N,N'-Chitobiosyldiphosphodolichol <=> GDP + G00003 (R05972, EC 2.4.1.142). Catalysed by beta-1,4-mannosyltransferase: ALG1 (138261547).
Step 4: (GlcNAc)2 (Man)1 (PP-Dol)1 => (GlcNAc)2 (Man)2 (PP-Dol)1. GDP-D-mannose + G00003 <=> GDP + G00004 (R05973, EC 2.4.1.132). Catalysed by alpha-1,3/alpha-1,6-mannosyltransferase: ALG2 (138281725).
Step 5: (GlcNAc)2 (Man)2 (PP-Dol)1 => (GlcNAc)2 (Man)3 (PP-Dol)1. GDP-D-mannose + G00004 <=> GDP + G00005 (R06238, EC 2.4.1.257). Catalysed by alpha-1,3/alpha-1,6-mannosyltransferase: ALG2.
Step 6: (GlcNAc)2 (Man)3 (PP-Dol)1 => (GlcNAc)2 (Man)4 (PP-Dol)1. G00005 + GDP-D-mannose <=> G10526 + GDP (R06127, EC 2.4.1.131). Catalysed by alpha-1,2-mannosyltransferase: ALG11 (138250509).
Step 7: (GlcNAc)2 (Man)4 (PP-Dol)1 => (GlcNAc)2 (Man)5 (PP-Dol)1. G10526 + GDP-D-mannose <=> G00006 + GDP (R06128, EC 2.4.1.131). Catalysed by alpha-1,2-mannosyltransferase: ALG11.
Step 8: (GlcNAc)2 (Man)5 (PP-Dol)1 => (GlcNAc)2 (Man)6 (PP-Dol)1. Dolichyl phosphate D-mannose + G00006 <=> Dolichyl phosphate + G10595 (R06258, EC 2.4.1.258). Catalysed by alpha-1,3-mannosyltransferase: ALG3 (138265334).
Step 9: (GlcNAc)2 (Man)6 (PP-Dol)1 => (GlcNAc)2 (Man)7 (PP-Dol)1. Dolichyl phosphate D-mannose + G10595 <=> Dolichyl phosphate + G10596 (R06259, EC 2.4.1.259). Catalysed by alpha-1,2-mannosyltransferase: ALG9 (138285279).
Step 10: (GlcNAc)2 (Man)7 (PP-Dol)1 => (GlcNAc)2 (Man)8 (PP-Dol)1. Dolichyl phosphate D-mannose + G10596 <=> Dolichyl phosphate + G10597 (R06260, EC 2.4.1.260). Catalysed by alpha-1,6-mannosyltransferase: ALG12 (138288284).
Step 11: (GlcNAc)2 (Man)8 (PP-Dol)1 => (GlcNAc)2 (Man)9 (PP-Dol)1. Dolichyl phosphate D-mannose + G10597 <=> Dolichyl phosphate + G00007 (R06261, EC 2.4.1.261). Catalysed by alpha-1,2-mannosyltransferase: ALG9.
Step 12: From the substrate of step 1: Dolichyl phosphate => Dolichyl beta-D-glucosyl phosphate. UDP-glucose + Dolichyl phosphate <=> UDP + Dolichyl beta-D-glucosyl phosphate (R01005, EC 2.4.1.117). Catalysed by dolichyl-phosphate beta-glucosyltransferase: ALG5 (138250543).
Step 13: Dolichyl beta-D-glucosyl phosphate + (GlcNAc)2 (Man)9 (PP-Dol)1 => (Glc)1 (GlcNAc)2 (Man)9 (PP-Dol)1. Dolichyl D-glucosyl phosphate + G00007 <=> Dolichyl phosphate + G10598 (R06262, EC 2.4.1.267). Catalysed by alpha-1,3-glucosyltransferase: ALG6 (138293349).
Step 14: (Glc)1 (GlcNAc)2 (Man)9 (PP-Dol)1 => (Glc)2 (GlcNAc)2 (Man)9 (PP-Dol)1. Dolichyl D-glucosyl phosphate + G10598 <=> Dolichyl phosphate + G10599 (R06263, EC 2.4.1.265). Catalysed by alpha-1,3-glucosyltransferase: ALG8 (138249810).
Step 15: (Glc)2 (GlcNAc)2 (Man)9 (PP-Dol)1 => (Glc)3 (GlcNAc)2 (Man)9 (PP-Dol)1. Dolichyl D-glucosyl phosphate + G10599 <=> Dolichyl phosphate + G00008 (R06264, EC 2.4.1.256). Catalysed by alpha-1,2-glucosyltransferase: ALG10 (138288298).

[N-glycan biosynthesis, complex type (module M00075, complete in this genome)]
Step 1: (GlcNAc)3 (Man)5 (Asn)1 => (GlcNAc)3 (Man)3 (Asn)1. G00013 + 2 H2O <=> G00014 + 2 alpha-D-Mannose (R05984, EC 3.2.1.114). Catalysed by alpha-mannosidase II: MAN2A2 (138284159), MAN2A1 (138285897).
Step 2: (GlcNAc)3 (Man)3 (Asn)1 => (GlcNAc)4 (Man)3 (Asn)1. UDP-N-acetyl-D-glucosamine + G00014 <=> UDP + G00015 (R05985, EC 2.4.1.143). Catalysed by alpha-1,6-mannosyl-glycoprotein beta-1,2-N-acetylglucosaminyltransferase: MGAT2 (138260320).
Step 3: (GlcNAc)4 (Man)3 (Asn)1 => (GlcNAc)5 (Man)3 (Asn)1. UDP-N-acetyl-D-glucosamine + G00015 <=> UDP + G00019 (R05986, EC 2.4.1.144). Catalysed by beta-1,4-mannosyl-glycoprotein beta-1,4-N-acetylglucosaminyltransferase: MGAT3 (138292594).
Step 4: From the product of step 2: (GlcNAc)4 (Man)3 (Asn)1 => (GlcNAc)5 (Man)3 (Asn)1. UDP-N-acetyl-D-glucosamine + G00015 <=> UDP + G00020 (R05987, EC 2.4.1.145). Catalysed by alpha-1,3-mannosylglycoprotein beta-1,4-N-acetylglucosaminyltransferase A/B: MGAT4B (138245688), MGAT4D (138302337).
Step 5: (GlcNAc)5 (Man)3 (Asn)1 => (GlcNAc)6 (Man)3 (Asn)1. UDP-N-acetyl-D-glucosamine + G00020 <=> UDP + G00021 (R05991, EC 2.4.1.155). Catalysed by alpha-1,3(6)-mannosylglycoprotein beta-1,6-N-acetyl-glucosaminyltransferase: MGAT5 (138285121); mannosyl alpha-1,6-glycoprotein beta-1,6-N-acetyl-glucosaminyltransferase, isozyme B: MGAT5B (138246062).
Step 6: (GlcNAc)6 (Man)3 (Asn)1 => (GlcNAc)7 (Man)3 (Asn)1. Reaction R05992. No gene is listed for this step.
Step 7: From the product of step 2: (GlcNAc)4 (Man)3 (Asn)1 => Core fucose. GDP-L-fucose + G00015 <=> GDP + Core fucose (R05988, EC 2.4.1.68). Catalysed by glycoprotein 6-alpha-L-fucosyltransferase: FUT8 (138260423).
Step 8: Core fucose => (Gal)2 (GlcNAc)4 (LFuc)1 (Man)3 (Asn)1. 2 UDP-D-galactose + Core fucose <=> 2 UDP + G00017 (R05989, EC 2.4.1.38). Catalysed by beta-1,4-galactosyltransferase 1: 138266973, B4GALT1 (138299288); beta-1,4-galactosyltransferase 2: B4GALT2 (138293530); beta-1,4-galactosyltransferase 3: B4GALT3 (138268310).
Step 9: (Gal)2 (GlcNAc)4 (LFuc)1 (Man)3 (Asn)1 => DS 3. 2 CMP-N-acetylneuraminate + G00017 <=> 2 CMP + DS 3 (R05990, EC 2.4.3.1). Catalysed by beta-galactoside alpha-2,6-sialyltransferase (sialyltransferase 1): 138267723.

[N-glycan precursor trimming (module M00073, complete in this genome)]
Step 1: (Glc)3 (GlcNAc)2 (Man)9 (Asn)1 => (Glc)2 (GlcNAc)2 (Man)9 (Asn)1. H2O + G00009 <=> beta-D-Glucose + G00171 (R05979, EC 3.2.1.106). Catalysed by mannosyl-oligosaccharide glucosidase: MOGS (138251783).
Step 2: (Glc)2 (GlcNAc)2 (Man)9 (Asn)1 => (Glc)1 (GlcNAc)2 (Man)9 (Asn)1. H2O + G00171 <=> D-Glucose + G00010 (R05980, EC 3.2.1.207). Catalysed by mannosyl-oligosaccharide alpha-1,3-glucosidase: GANAB (138259361).
Step 3: (Glc)1 (GlcNAc)2 (Man)9 (Asn)1 => (GlcNAc)2 (Man)9 (Asn)1. H2O + G00010 <=> D-Glucose + G00011 (R05981, EC 3.2.1.207). Catalysed by mannosyl-oligosaccharide alpha-1,3-glucosidase: GANAB.
Step 4: (GlcNAc)2 (Man)9 (Asn)1 => (GlcNAc)2 (Man)8 (Asn)1. H2O + G00011 <=> D-Mannose + G10694 (R06722, EC 3.2.1.209). Catalysed by endoplasmic reticulum Man9GlcNAc2 1,2-alpha-mannosidase: MAN1B1 (138301216).
Step 5: (GlcNAc)2 (Man)8 (Asn)1 => (GlcNAc)2 (Man)5 (Asn)1. G10694 + 3 H2O <=> G00012 + 3 D-Mannose (R12479, EC 3.2.1.113). Catalysed by mannosyl-oligosaccharide alpha-1,2-mannosidase: MAN1A2 (138248968), MAN1C1 (138284774), MAN1A1 (138296342).

[Further reactions]
  (Glc)3 (GlcNAc)2 (Man)9 (PP-Dol)1 + Protein asparagine => Dolichyl diphosphate + (Glc)3 (GlcNAc)2 (Man)9 (Asn)1. Protein asparagine + G00008 <=> Dolichyl diphosphate + G00009 (R05976, EC 2.4.99.18). Catalysed by dolichyl-diphosphooligosaccharide---protein glycosyltransferase subunit 4: OST4 (138295372); dolichyl-diphosphooligosaccharide---protein glycosyltransferase: STT3B (138262178), STT3A (138285003); dolichyl-diphosphooligosaccharide---protein glycosyltransferase subunit 1 (ribophorin I): RPN1 (138258914); dolichyl-diphosphooligosaccharide---protein glycosyltransferase subunit 2 (ribophorin II): RPN2 (138304037); dolichyl-diphosphooligosaccharide---protein glycosyltransferase subunit DAD1/OST2: DAD1 (138299737); dolichyl-diphosphooligosaccharide---protein glycosyltransferase subunit DDOST/WBP1: DDOST (138300543); dolichyl-diphosphooligosaccharide---protein glycosyltransferase subunit MAGT1/TUSC3: TUSC3 (138246272), MAGT1 (138261749); transmembrane protein 258: TMEM258 (138284457); dolichyl-diphosphooligosaccharide--protein glycosyltransferase subunit KCP2: KRTCAP2 (138268602).
  Dolichol => Dolichyl phosphate. CTP + Dolichol <=> CDP + Dolichyl phosphate (R01018, EC 2.7.1.108). Catalysed by dolichol kinase: DOLK (138299065).
  GDP-mannose + Dolichyl phosphate => Dolichyl phosphate D-mannose. GDP-mannose + Dolichyl phosphate <=> GDP + Dolichyl phosphate D-mannose (R01009, EC 2.4.1.83). Catalysed by dolichol-phosphate mannosyltransferase: DPM1 (138304004); dolichol phosphate-mannose biosynthesis regulatory protein: DPM2 (138299026); dolichol-phosphate mannosyltransferase subunit 3: DPM3 (138268601).
  (GlcNAc)2 (Man)5 (Asn)1 => (GlcNAc)3 (Man)5 (Asn)1. UDP-N-acetyl-D-glucosamine + G00012 <=> UDP + G00013 (R05983, EC 2.4.1.101). Catalysed by alpha-1,3-mannosyl-glycoprotein beta-1,2-N-acetylglucosaminyltransferase: MGAT1 (138299214).
  Dolichyl diphosphate => Dolichyl phosphate. Dolichyl diphosphate + H2O <=> Dolichyl phosphate + Orthophosphate (R01004, EC 3.6.1.43). Catalysed by dolichyldiphosphatase: DOLPP1 (138299068).
  Polyprenol => Dolichol. Dolichol + NADP+ <=> Polyprenol + NADPH + H+ (R12299, EC 1.3.1.94). Catalysed by 3-oxo-5-alpha-steroid 4-dehydrogenase 3 / polyprenol reductase: SRD5A3 (138246482).
  Polyprenol => ditrans,polycis-Polyprenal. Polyprenol + NAD+ <=> ditrans,polycis-Polyprenal + NADH + H+ (R13402, EC 1.1.1.441). Catalysed by polyprenol dehydrogenase [NAD(P)H]: DHRSX (138250325).
  ditrans,polycis-Polyprenal => Dolichal. Dolichal + NADP+ <=> ditrans,polycis-Polyprenal + NADPH + H+ (R13444, EC 1.3.1.94). Catalysed by 3-oxo-5-alpha-steroid 4-dehydrogenase 3 / polyprenol reductase: SRD5A3.
  Dolichal => Dolichol. Dolichol + NADP+ <=> Dolichal + NADPH + H+ (R13403, EC 1.1.1.441). Catalysed by polyprenol dehydrogenase [NAD(P)H]: DHRSX.

[Interactions and regulation (reference wiring, genes placed by orthology)]
  MAN1B1 is linked to MAN1A2/MAN1C1/MAN1A1 (relation type not given).
  MAN1A2/MAN1C1/MAN1A1 is linked to MGAT1 (relation type not given).

[Other genes on the map]
  ST6GAL2 (138250070): beta-galactoside alpha-2,6-sialyltransferase (sialyltransferase 2) [K00779; EC 2.4.3.1]

[Modules complete in this genome]
  N-glycan precursor biosynthesis (M00055)
  N-glycosylation by oligosaccharyltransferase (M00072)
  N-glycan precursor trimming (M00073)
  N-glycan biosynthesis, complex type (M00075)
